MapMan bin: Vesicle trafficking > multi-pathway trafficking regulation > vesicle tethering > RAB-GTPase membrane association > RAB-GTPase geranylgeranyltransferase (RGT) complex
Species: Glycine max
Database: MapMan bin assignment (MapMan store resource 533)
Identifier: 22.5.2.4.1
Parent bin: Vesicle trafficking > multi-pathway trafficking regulation > vesicle tethering > RAB-GTPase membrane association
Child terms with annotated genes: Vesicle trafficking > multi-pathway trafficking regulation > vesicle tethering > RAB-GTPase membrane association > RAB-GTPase geranylgeranyltransferase (RGT) complex > subunit alpha (3); Vesicle trafficking > multi-pathway trafficking regulation > vesicle tethering > RAB-GTPase membrane association > RAB-GTPase geranylgeranyltransferase (RGT) complex > subunit beta (2); Vesicle trafficking > multi-pathway trafficking regulation > vesicle tethering > RAB-GTPase membrane association > RAB-GTPase geranylgeranyltransferase (RGT) complex > accessory subunit (3)

Vesicle trafficking > multi-pathway trafficking regulation > vesicle tethering > RAB-GTPase membrane association > RAB-GTPase geranylgeranyltransferase (RGT) complex > subunit alpha (3):
- glyma.02g123300
- LOC100783193 (geranylgeranyl transferase type-2 subunit alpha 1)
- LOC100807900 (geranylgeranyl transferase type-2 subunit alpha 1)

Vesicle trafficking > multi-pathway trafficking regulation > vesicle tethering > RAB-GTPase membrane association > RAB-GTPase geranylgeranyltransferase (RGT) complex > subunit beta (2):
LOC100777273, LOC100793642

Vesicle trafficking > multi-pathway trafficking regulation > vesicle tethering > RAB-GTPase membrane association > RAB-GTPase geranylgeranyltransferase (RGT) complex > accessory subunit (3):
LOC100781501, LOC100795946, LOC100793139
